Organism: Legionella adelaidensis. Proteins placed by automatic annotation (unreviewed entries).

Sub-pathway: pyridoxal 5'-phosphate from pyridoxine 5'-phosphate
Step 1 of 1: pyridoxal 5'-phosphate synthase (EC 1.4.3.5). Genes: pdxH (Lade_1113, A0A0W0R5Z8)
  pyridoxine 5'-phosphate + O2 = pyridoxal 5'-phosphate + H2O2 [RHEA:15149]
  pyridoxamine 5'-phosphate + O2 + H2O = pyridoxal 5'-phosphate + H2O2 + NH4(+) [RHEA:15817]

Pathway: pyridoxal 5'-phosphate salvage (cofactor metabolism) in Legionella adelaidensis.
